Organism: Turnix velox. Proteins placed by automatic annotation (unreviewed entries).

Sub-pathway: acetoacetyl-CoA from succinyl-CoA
Step 1 of 1: 3-oxoacid CoA-transferase (EC 2.8.3.5). Genes: Oxct1 (TURVEL_R10592, A0A7L3LCD7)
  a 3-oxo acid + succinyl-CoA = a 3-oxoacyl-CoA + succinate [RHEA:24564]
  acetoacetate + succinyl-CoA = acetoacetyl-CoA + succinate [RHEA:25480]

Pathway: succinyl-CoA degradation (ketone metabolism) in Turnix velox.
